glucosinolate biosynthesis from tetrahomomethionine

Organism: Zea mays Ki11
Source: MaizeGDB_E2P2_Ki11 E2P2 pathway table (computationally predicted pathway/genome database)

Identifier: PWYQT-4473
Pathway class: Glucosinolate Biosynthesis
Linked pathways: 8-(methylsulfanyl)-2-oxooctanoate -> aliphatic glucosinolate biosynthesis, side chain elongation cycle
Evidence in the reference record: experimental
References: PMID 19483696, 20303821, 18799661

Summary (from the reference record of this pathway):
Glucosinolates are nitrogen and sulfur containing secondary metabolites found mainly in the order Capparales, which includes crop plants such as oilseed rape, and the model plant Arabidopsis of the Brassicaceae family. Glucosinolates play an important role in plant defense. They also give the typical sharp taste and odor to many members of the Brassicaceae family such as mustard. Glucosinolates are derived from amino acids including methionine, phenylalanine and tyrosine, or tryptophan and are grouped into aliphatic, aromatic, and indolic glucosinolates, respectively. Most of our knowledge on glucosinolate metabolism came from studies in Arabidopsis. Arabidopsis accumulates over 30 different glucosinolates, of which the majority are aliphatic glucosinolates derived from chain elongated methionine (range from homomethionine to hexahomomethionine) (compare aliphatic glucosinolate biosynthesis, side chain elongation cycle). The profile of these glucosinolates varies a lot among Arabidopsis ecotypes, a result of allelic variation of the genes involved in glucosinolate biosynthesis. The conversion of aldoxime to thiohydroximate in glucosinolate biosynthesis involves the incorporation of reduced sulfur. Cysteine was previously suggested to be the sulfur-donor. Recent evidence indicates, however, glutathione is more likely to be the sulfur-donating molecule [PMID 19483696].

Reactions in order:
1. L-tetrahomomethionine + 2 dioxygen + 2 reduced [NADPH-hemoprotein reductase] => 3 H2O + CO2 + 2 oxidized [NADPH-hemoprotein reductase] + (E)-7-(methylthio)heptanaldoxime (EC 1.14.14; RXNQT-4311)
   no enzyme is linked to this step in the database
2. (E)-7-(methylthio)heptanaldoxime + dioxygen + a reduced [NADPH-hemoprotein reductase] => 1-aci-nitro-7-(methylsulfanyl)heptane + H2O + an oxidized [NADPH-hemoprotein reductase] (RXN-11417)
   no enzyme is linked to this step in the database
3. 1-aci-nitro-7-(methylsulfanyl)heptane + glutathione => (E)-1-(glutathion-S-yl)-N-hydroxy-ω-(methylsulfanyl)heptan-1-imine + H2O (RXN-11425; spontaneous)
4. (E)-1-(glutathion-S-yl)-N-hydroxy-ω-(methylsulfanyl)heptan-1-imine + H2O => (E)-1-(L-cysteinylglycin-S-yl)-N-hydroxy-ω-(methylsulfanyl)heptan-1-imine + L-glutamate (EC 3.4.19.16; RXN-11433)
   enzyme: glucosinolate gamma-glutamyl hydrolase, encoded by Zm00030ab053500, Zm00030ab099720, Zm00030ab207970, Zm00030ab218410
5. (E)-1-(L-cysteinylglycin-S-yl)-N-hydroxy-ω-(methylsulfanyl)heptan-1-imine + H2O => 7-(methylthio)heptyl-thiohydroximate + L-seryl-glycine (EC 4.4.1; RXN-11441)
   no enzyme is linked to this step in the database
6. UDP-α-D-glucose + 7-(methylthio)heptyl-thiohydroximate => H+ + 6-(methylthio)hexyldesulfoglucosinolate + UDP (EC 2.4.1.195; RXNQT-4326)
   no enzyme is linked to this step in the database
7. 6-(methylthio)hexyldesulfoglucosinolate + 3'-phosphoadenylyl-sulfate => adenosine 3',5'-bisphosphate + H+ + 6-(methylthio)hexyl-glucosinolate (EC 2.8.2; RXNQT-4331)
   enzyme: enzyme, encoded by Zm00030ab053300
8. 6-(methylthio)hexyl-glucosinolate + dioxygen + NADPH + H+ => 6-methylsulfinylhexyl-glucosinolate + H2O + NADP+ (EC 1.14.13.237; RXNQT-4336)
   enzyme: aliphatic glucosinolate S-oxygenase, encoded by Zm00030ab022990, Zm00030ab198010, Zm00030ab299540, Zm00030ab299550

Genes (9): Zm00030ab053500, Zm00030ab099720, Zm00030ab207970, Zm00030ab218410, Zm00030ab053300, Zm00030ab022990, Zm00030ab198010, Zm00030ab299540, Zm00030ab299550
